Menaquinone biosynthesis in Knoellia locipacati

Class: Quinol/quinone metabolism. Proteins placed by automatic annotation (unreviewed entries).

Sub-pathway: menaquinol from 1,4-dihydroxy-2-naphthoate
Step 1 of 2: 1,4-dihydroxy-2-naphthoate polyprenyltransferase (EC 2.5.1.74). Genes: menA (KLO01_19250, A0A512T0W8)
  an all-trans-polyprenyl diphosphate + 1,4-dihydroxy-2-naphthoate + H(+) = a 2-demethylmenaquinol + CO2 + diphosphate [RHEA:26478]
Step 2 of 2: demethylmenaquinone methyltransferase (EC 2.1.1.163). Genes: menG (KLO01_19490, A0A512T0Y7)
  a 2-demethylmenaquinol + S-adenosyl-L-methionine = a menaquinol + S-adenosyl-L-homocysteine + H(+) [RHEA:42640]

Not placed at a step:
Member: o-succinylbenzoate synthase (EC 4.2.1.113). Genes: menC (KLO01_19310, A0A512T142)
  (1R,6R)-6-hydroxy-2-succinyl-cyclohexa-2,4-diene-1-carboxylate = 2-succinylbenzoate + H2O [RHEA:10196]
Member: 2-succinyl-5-enolpyruvyl-6-hydroxy-3-cyclohexene-1-carboxylic-acid synthase (EC 2.2.1.9). Genes: menD (KLO01_19440, A0A512T121)
  isochorismate + 2-oxoglutarate + H(+) = 5-enolpyruvoyl-6-hydroxy-2-succinyl-cyclohex-3-ene-1-carboxylate + CO2 [RHEA:25593]
Member: 1,4-dihydroxy-2-naphthoyl-CoA synthase (EC 4.1.3.36). Genes: menB (KLO01_19290, A0A512T0X4)
  2-succinylbenzoyl-CoA + H(+) = 1,4-dihydroxy-2-naphthoyl-CoA + H2O [RHEA:26562]
